# RNA processing > RNA decay > exosome complex > EXO9 core complex

Organism: Galdieria sulphuraria
Source: MapMan bin assignment (Mercator4 X4, Ensembl Plants 39)

RNA processing > RNA decay > exosome complex > EXO9 core complex > RRP40 component (1):
- Gasu_39660 (exosome complex component RRP4)

RNA processing > RNA decay > exosome complex > EXO9 core complex > RRP41 component (1):
- Gasu_28370 (exosome complex component RRP41)

RNA processing > RNA decay > exosome complex > EXO9 core complex > RRP42 component (1):
Gasu_08270

RNA processing > RNA decay > exosome complex > EXO9 core complex > RRP45 component (1):
Gasu_22330

RNA processing > RNA decay > exosome complex > EXO9 core complex > RRP46 component (1):
- Gasu_05670 (exosome complex component RRP46)

RNA processing > RNA decay > exosome complex > EXO9 core complex > RRP4 component (1):
- Gasu_35970 (exosome complex component RRP4)

RNA processing > RNA decay > exosome complex > EXO9 core complex > CSL4 component (1):
Gasu_42580

Identifier: 16.8.1.1
Parent bin: RNA processing > RNA decay > exosome complex
Child terms with annotated genes: RNA processing > RNA decay > exosome complex > EXO9 core complex > RRP40 component (1); RNA processing > RNA decay > exosome complex > EXO9 core complex > RRP41 component (1); RNA processing > RNA decay > exosome complex > EXO9 core complex > RRP42 component (1); RNA processing > RNA decay > exosome complex > EXO9 core complex > RRP45 component (1); RNA processing > RNA decay > exosome complex > EXO9 core complex > RRP46 component (1); RNA processing > RNA decay > exosome complex > EXO9 core complex > RRP4 component (1); RNA processing > RNA decay > exosome complex > EXO9 core complex > CSL4 component (1)
